One subsystem of EMBL GEMs Microbacterium profundi Shh49, a genome-scale metabolic model of Microbacterium profundi Shh49: 20 reactions and 20 genes.
The model file names no subsystems; reactions are grouped by the subsystem or pathway that their identifiers have in BiGG, VMH, KEGG or MetaCyc, so a group may be only a fragment of its pathway.

- D-Erythrose 4-phosphate + H2O + Phosphoenolpyruvate -> 2-Dehydro-3-deoxy-D-arabino-heptonate 7-phosphate + Phosphate in the cytosol. 3-deoxy-D-arabino-heptulosonate 7-phosphate synthetase (EC 2.5.1.54), encoded by WP_033105581.1 or WP_033107474.1.
- 2-Dehydro-3-deoxy-D-arabino-heptonate 7-phosphate -> 3-Dehydroquinate + Phosphate in the cytosol. 3-dehydroquinate synthase (EC 4.2.3.4), encoded by WP_033107082.1 or WP_033107083.1.
- 3-Dehydroquinate -> 3-Dehydroshikimate + H2O in the cytosol. 3-dehydroquinate dehydratase, irreversible (EC 4.2.1.10), encoded by WP_033107081.1.
- 3-Dehydroshikimate + H+ + NADPH <-> NADP+ + Shikimate in the cytosol. Shikimate dehydrogenase (EC 1.1.1.282), encoded by WP_033107085.1 or WP_084595611.1.
- ATP + Shikimate -> ADP + H+ + Shikimate 5-phosphate in the cytosol. Shikimate kinase (EC 2.7.1.71), encoded by WP_033107083.1.
- Phosphoenolpyruvate + Shikimate 5-phosphate <-> 5-O-(1-Carboxyvinyl)-3-phosphoshikimate + Phosphate in the cytosol. 3-phosphoshikimate 1-carboxyvinyltransferase (EC 2.5.1.19), encoded by WP_033104709.1 or WP_052167093.1.
- 5-O-(1-Carboxyvinyl)-3-phosphoshikimate -> Chorismate + Phosphate in the cytosol. Chorismate synthase (EC 4.2.3.5), encoded by WP_033107084.1.
- Chorismate + L-Glutamine -> Anthranilate + L-Glutamate + H+ + Pyruvate in the cytosol. Anthranilate synthase (EC 4.1.3.27), encoded by WP_052166987.1.
- Anthranilate + 5-Phospho-alpha-D-ribose 1-diphosphate -> Diphosphate + N-(5-Phospho-D-ribosyl)anthranilate in the cytosol. Anthranilate phosphoribosyltransferase (EC 2.4.2.18), encoded by WP_033107513.1.
- N-(5-Phospho-D-ribosyl)anthranilate -> 1-(2-Carboxyphenylamino)-1-deoxy-D-ribulose 5-phosphate in the cytosol. Phosphoribosylanthranilate isomerase (irreversible) (EC 5.3.1.24), encoded by WP_033106883.1.
- 1-(2-Carboxyphenylamino)-1-deoxy-D-ribulose 5-phosphate + H+ -> C'-(3-Indolyl)-glycerol 3-phosphate + CO2 + H2O in the cytosol. Indole-3-glycerol-phosphate synthase (EC 4.1.1.48), encoded by WP_084595857.1.
- C'-(3-Indolyl)-glycerol 3-phosphate + L-Serine -> Glyceraldehyde 3-phosphate + H2O + L-Tryptophan in the cytosol. Tryptophan synthase (indoleglycerol phosphate) (EC 4.2.1.20), encoded by WP_033107054.1 and WP_052167039.1.
- C'-(3-Indolyl)-glycerol 3-phosphate -> Glyceraldehyde 3-phosphate + Indole in the cytosol. Tryptophan synthase (indoleglycerol phosphate) (EC 4.2.1.20), encoded by WP_033107054.1 and WP_052167039.1.
- Indole + L-Serine -> H2O + L-Tryptophan in the cytosol. Tryptophan synthase (indole) (EC 4.2.1.20), encoded by WP_033107054.1 and WP_052167039.1.
- 2-Oxoglutarate + L-Phenylalanine <-> L-Glutamate + Phenylpyruvate in the cytosol. Phenylalanine transaminase (EC 2.6.1.9), encoded by WP_033104798.1 or WP_033106082.1.
- 2-Oxoglutarate + L-Tyrosine <-> 3-(4-Hydroxyphenyl)pyruvate + L-Glutamate in the cytosol. Tyrosine transaminase (EC 2.6.1.1, 2.6.1.5, 2.6.1.57), encoded by WP_033104798.1 or WP_033106082.1.
- CoA + Phenylpyruvate + Ferredoxin (oxidized form 4:2) <-> CO2 + H+ + Phenylacetyl-CoA + Ferredoxin (reduced form 4:2) in the cytosol. Indolepyruvate ferredoxin oxidoreductase (phenylpyvurate), no gene assigned.
- Chorismate -> Prephenate in the cytosol. Chorismate mutase (EC 5.4.99.5), encoded by WP_033105511.1.
- NAD+ + Prephenate -> 3-(4-Hydroxyphenyl)pyruvate + CO2 + NADH in the cytosol. Prephenate dehydrogenase (EC 1.3.1.12), encoded by WP_033105511.1 or WP_052167093.1.
- H+ + Prephenate -> CO2 + H2O + Phenylpyruvate in the cytosol. Prephenate dehydratase (EC 4.2.1.91), encoded by WP_033105933.1.

Genes: WP_033107513.1, WP_052166987.1, WP_033105511.1, WP_033107084.1, WP_033105581.1, WP_033107474.1, WP_033107082.1, WP_033107083.1, WP_033107081.1, WP_084595857.1, WP_033104798.1, WP_033106082.1, WP_052167093.1, WP_033105933.1, WP_033106883.1, WP_033104709.1, WP_033107085.1, WP_084595611.1, WP_033107054.1, WP_052167039.1

Subsystem: Tyrosine, Tryptophan, and Phenylalanine Metabolism